One subsystem of AGORA2 Oceanobacillus massiliensis str N diop, a genome-scale metabolic model of Oceanobacillus massiliensis str N diop, version 2.01: 4 reactions and 3 genes.
Reactions are grouped by the subsystem they have in other AGORA2 strains.

1. Aminobutyraldehyde Dehydrogenase, EC 1.2.1.-, 1.2.1.19, 1.2.1.3
   4-Aminobutanal + H2O + NAD+ -> 4-Aminobutanoate + 2 H+ + NADH  (cytoplasm)
   Genes: OMHG_RS01470 or OMHG_RS10625

2. 4-Aminobutyraldehyde:nad[c]+ oxidoreductase, EC 1.2.1.3
   4-Aminobutanal + H2O + NADP+ <-> 4-Aminobutanoate + 2 H+ + NADPH  (cytoplasm)
   Genes: OMHG_RS10625 or OMHG_RS01470

3. Aspartate 1-Decarboxylase, EC 4.1.1.11, 4.1.1.15
   L-aspartate + H+ -> beta-alanine + CO2  (cytoplasm)
   Genes: OMHG_RS10130

4. Beta-Aminopropion Aldehyde:NAD+ Oxidoreductase
   beta-Aminopropion aldehyde + H2O + NAD+ -> beta-alanine + 2 H+ + NADH  (cytoplasm)
   Genes: OMHG_RS10625 or OMHG_RS01470

Subsystem: Beta-alanine metabolism